L-arabinan degradation in Lacibacter sediminis

Class: Glycan metabolism. Proteins placed by automatic annotation (unreviewed entries).

Other members. Genes: H4075_11315 (A0A7G5XB39)
